Organism: Spirodela polyrhiza
Source: MapMan bin assignment (MapMan store resource 545)

Genes assigned to this bin (1):
- spipo11g0051200

MapMan bin: Protein modification > cysteine disulfide formation > mitochondrion > disulfide carrier protein (MIA40)
Identifier: 18.12.3.2
Parent bin: Protein modification > cysteine disulfide formation > mitochondrion
